Crown root development

Organism: Beta vulgaris
Source: Plant Reactome R-BVU-9030680

Inferred computationally, by protein orthology, from the curated rice pathway; names of forms and residue numbers follow that pathway's proteins.

Parent pathway: Root structure development

Steps (the source gives no order; links and order are inferred where one step's product is used by another):

Step 1: Expression of CRL6
Outputs: LOC104898863
Takes place in: nucleoplasm
Next: step 2

Step 2: Expression of IAA6
Outputs: LOC104883127
Takes place in: nucleoplasm
Positive regulators: LOC104898863

Step 3: Expression of FSM
Outputs: LOC104890178
Takes place in: nucleoplasm

Genes (3): LOC104883127, LOC104890178, LOC104898863